Organism: Carpinus fangiana
Source: MapMan bin assignment (PLAZA 5.0)

Genes assigned to this bin (2):
- Cfa009333
- Cfa024667

MapMan bin: Protein modification > glycosylation > N-linked glycosylation > complex N-glycan maturation > class-I glucosidase I
Identifier: 18.1.1.6.1
Parent bin: Protein modification > glycosylation > N-linked glycosylation > complex N-glycan maturation
